A KEGG organism pathway
Organism: Peromyscus maniculatus bairdii (prairie deer mouse) (Eukaryotes > Animals > Mammals > Rodents)
Genes are placed on KEGG's reference pathway by orthology. The organism may not use every step.
Only part of this genome's gene assignments is listed here.

Interactions and regulation (reference wiring, genes placed by orthology):
* Ticam1 indirectly induces expression of Ccl5.
* Mapk8/Mapk9/Mapk10 activates Fos/Jun by phosphorylation.
* Fos/Jun induces expression of Ccl5, Tnf, Il12a/Il12b, Il6 and 102908418 [CCL3].
* The complex of Tlr6 + Tlr2 activates Myd88.
* Myd88 activates Irak1/Irak4.
* Myd88 indirectly activates Nos2.
* Irak1/Irak4 activates Traf6.
* Traf6 indirectly activates Ikbkg/Chuk/Ikbkb.
* Traf6 indirectly activates Mapk3/Mapk1 and Mapk12 group (Mapk12, Mapk11, Mapk13, Mapk14) by phosphorylation.
* Mapk12 group activates Fos/Jun.
* Mapk12 group indirectly activates Ppp2r1b group (Ppp2r1b, Ppp2r2c, Ppp2r2d, Ppp2r2a, Ppp2r2b, Ppp2cb, Ppp2ca).
* Ppp2r1b group inhibits Irak1/Irak4 by dephosphorylation.
* Mapk3/Mapk1 activates Fos/Jun.
* Ikbkg/Chuk/Ikbkb phosphorylates Nfkbia.
* Nfkbia dissociates from Nfkb1/Rela.
* Nfkb1/Rela activates Ppp2r1b group.
* Nfkb1/Rela induces expression of Il1b.
* Tlr9 activates Myd88.
* Calr/102920093 [CALR] inhibits C1qa/C1qb.
* Bdkrb2 activates Gnaq/Gna11.
* Gnaq/Gna11 indirectly activates Plcb3 group (Plcb3, Plcb2, Plcb4, Plcb1).
* Il10 indirectly inhibits Nos2.
* Tgfb1/Tgfb2/Tgfb3 indirectly inhibits Nos2.
* Gnai3 group (Gnai3, Gnai1, Gnai2, 121821210 [GNAI]) indirectly activates Plcb3 group.
* Gnal indirectly activates Adcy1.
* Pik3r1 group (Pik3r1, Pik3r2, Pik3r3, Pik3cb, Pik3ca, Pik3cd) activates Akt1/Akt2/Akt3 via Phosphatidylinositol-3,4,5-trisphosphate.
* The complex of Tgfbr1 + Tgfbr2 activates Smad2 by phosphorylation.
* Smad2 induces expression of Serpine1.
* Fadd activates Casp8.
* Fadd binds Cflar.
* Cflar inhibits Casp8.
* Cd3g/Cd247 indirectly activates Casp8.
* Casp8 indirectly activates Nfkbia.
* Nfkb1/Rela induces expression of Il2.

Genes:
* Pik3cb (102906892): phosphatidylinositol-4,5-bisphosphate 3-kinase catalytic subunit alpha/beta/delta [K00922; EC 2.7.1.153]
* Pik3ca (102918619): phosphatidylinositol-4,5-bisphosphate 3-kinase catalytic subunit alpha/beta/delta [K00922; EC 2.7.1.153]
* Pik3cd (102928290): phosphatidylinositol-4,5-bisphosphate 3-kinase catalytic subunit alpha/beta/delta [K00922; EC 2.7.1.153]
* 102913648: peptidyl-dipeptidase A [K01283; EC 3.4.15.1]
* Ace (102928060): (RefSeq) angiotensin-converting enzyme isoform X1 [K01283; EC 3.4.15.1]
* Fadd (102912751): FAS-associated death domain protein [K02373]
* Nfkb1 (102922508): nuclear factor NF-kappa-B p105 subunit [K02580]
* Pik3r1 (102905601): phosphoinositide-3-kinase regulatory subunit alpha/beta/delta [K02649]
* Pik3r2 (102908587): phosphoinositide-3-kinase regulatory subunit alpha/beta/delta [K02649]
* Pik3r3 (102926430): phosphoinositide-3-kinase regulatory subunit alpha/beta/delta [K02649]
* Tnf (102917922): tumor necrosis factor superfamily, member 2 [K03156]
* Traf6 (102907860): TNF receptor-associated factor 6 [K03175; EC 2.3.2.27]
* Ppp2r1b (102903362): (RefSeq) serine\/threonine-protein phosphatase 2A 65 kDa regulatory subunit A beta isoform isoform X2 [K03456]
* Bdkrb2 (102913654): bradykinin receptor B2 [K03916]
* Serpine1 (102905836): plasminogen activator inhibitor 1 [K03982]
* C1qa (102920722): complement C1q subcomponent subunit A [K03986]
* C1qb (121827419): complement C1q subcomponent subunit B [K03987]
* 102910862: complement C3 isoform X1 [K03990]
* Ppp2r2c (102904150): (RefSeq) protein phosphatase 2, regulatory subunit B, gamma isoform X1 [K04354]
* Ppp2r2d (102910899): (RefSeq) serine\/threonine-protein phosphatase 2A 55 kDa regulatory subunit B delta isoform isoform X1 [K04354]
* Ppp2r2a (102918337): (RefSeq) serine\/threonine-protein phosphatase 2A 55 kDa regulatory subunit B alpha isoform [K04354]
* Ppp2r2b (102924620): (RefSeq) serine\/threonine-protein phosphatase 2A 55 kDa regulatory subunit B beta isoform isoform X7 [K04354]
* Mapk3 (102904106): (RefSeq) mitogen-activated protein kinase 3 [K04371; EC 2.7.11.24]
* Mapk1 (102918009): (RefSeq) mitogen-activated protein kinase 1 [K04371; EC 2.7.11.24]
* Fos (102918285): proto-oncogene protein c-fos [K04379]
* Ppp2cb (102913365): (RefSeq) serine\/threonine-protein phosphatase 2A catalytic subunit beta isoform [K04382; EC 3.1.3.16]
* Ppp2ca (121820861): (RefSeq) serine\/threonine-protein phosphatase 2A catalytic subunit alpha isoform [K04382; EC 3.1.3.16]
* Tgfbr2 (102919736): (RefSeq) TGF-beta receptor type-2 isoform X1 [K04388; EC 2.7.11.30]
* Faslg (102910349): (RefSeq) tumor necrosis factor ligand superfamily member 6 isoform X1 [K04389]
* Casp8 (102922538): caspase 8 [K04398; EC 3.4.22.61]
* Mapk8 (102908318): (RefSeq) mitogen-activated protein kinase 8 isoform X1 [K04440; EC 2.7.11.24]
* Mapk9 (102909110): (RefSeq) mitogen-activated protein kinase 9 isoform X1 [K04440; EC 2.7.11.24]
* Mapk10 (102917009): (RefSeq) mitogen-activated protein kinase 10 isoform X2 [K04440; EC 2.7.11.24]
* Mapk12 (102915965): (RefSeq) mitogen-activated protein kinase 12 [K04441; EC 2.7.11.24]
* Mapk11 (102916291): (RefSeq) mitogen-activated protein kinase 11 isoform X7 [K04441; EC 2.7.11.24]
* Mapk13 (102920948): (RefSeq) mitogen-activated protein kinase 13 [K04441; EC 2.7.11.24]
* Mapk14 (102921259): (RefSeq) mitogen-activated protein kinase 14 isoform X2 [K04441; EC 2.7.11.24]
* Jun (102928375): transcription factor AP-1 [K04448]
* Akt1 (102913956): (RefSeq) RAC-alpha serine\/threonine-protein kinase [K04456; EC 2.7.11.1]
* Akt2 (102916483): (RefSeq) RAC-beta serine\/threonine-protein kinase isoform X1 [K04456; EC 2.7.11.1]
* Akt3 (102925608): (RefSeq) RAC-gamma serine\/threonine-protein kinase isoform X1 [K04456; EC 2.7.11.1]
* Chuk (102914771): (RefSeq) inhibitor of nuclear factor kappa-B kinase subunit alpha isoform X1 [K04467; EC 2.7.11.10]
* Smad2 (102915945): mothers against decapentaplegic homolog 2 [K04500]
* Il1b (102908066): interleukin 1 beta [K04519]
* Gnai3 (102914228): guanine nucleotide-binding protein G(i) subunit alpha [K04630]
* Gnai1 (102926351): guanine nucleotide-binding protein G(i) subunit alpha [K04630]
* Gnai2 (102928816): guanine nucleotide-binding protein G(i) subunit alpha [K04630]
* 121821210: guanine nucleotide-binding protein G(i) subunit alpha [K04630]
* Gnal (102906445): guanine nucleotide-binding protein G(olf) subunit alpha [K04633]
* Gnaq (102910077): guanine nucleotide-binding protein G(q) subunit alpha [K04634]
* Gna11 (143270227): guanine nucleotide-binding protein subunit alpha-11 [K04635]
* Tgfbr1 (102918336): (RefSeq) TGF-beta receptor type-1 isoform X1 [K04674; EC 2.7.11.30]
* Ifng (102918129): interferon gamma [K04687]
* Cflar (102922845): CASP8 and FADD-like apoptosis regulator [K04724]
* Myd88 (102920959): myeloid differentiation primary response protein MyD88 [K04729]
* Irak1 (102925638): (RefSeq) interleukin-1 receptor-associated kinase 1 isoform X1 [K04730; EC 2.7.11.1]
* Irak4 (102922961): (RefSeq) interleukin-1 receptor-associated kinase 4 [K04733; EC 2.7.11.1]
* Nfkbia (102928042): NF-kappa-B inhibitor alpha [K04734]
* Rela (102921752): transcription factor p65 [K04735]
* Il6 (102913228): interleukin 6 [K05405]
* Il12a (102921500): interleukin 12A [K05406]
* 102908418: C-C motif chemokine 3 [K05408]
* Il12b (102908508): interleukin 12B [K05425]
* Il2 (102917691): interleukin 2 [K05429]
* Il10 (102919059): interleukin 10 [K05443]
* Ticam1 (102905490): toll-like receptor adapter molecule 1 [K05842]
* Plcb3 (102908345): phosphatidylinositol phospholipase C, beta [K05858; EC 3.1.4.11]
* Plcb2 (102920318): phosphatidylinositol phospholipase C, beta [K05858; EC 3.1.4.11]
* Plcb4 (102921461): phosphatidylinositol phospholipase C, beta [K05858; EC 3.1.4.11]
* Plcb1 (102921769): phosphatidylinositol phospholipase C, beta [K05858; EC 3.1.4.11]
* Cd3g (102919518): T-cell surface glycoprotein CD3 gamma chain [K06452]
* Cd247 (102903447): (RefSeq) T-cell surface glycoprotein CD3 zeta chain isoform X1 [K06453]
* Ikbkb (102911820): (RefSeq) inhibitor of nuclear factor kappa-B kinase subunit beta [K07209; EC 2.7.11.10]
* Ikbkg (102918216): (RefSeq) NF-kappa-B essential modulator isoform X1 [K07210]
* Adcy1 (102907490): adenylate cyclase 1 [K08041; EC 4.6.1.1]
* Calr (102904213): calreticulin [K08057]
* 102920093: calreticulin [K08057]
* Tlr2 (102920333): (RefSeq) toll-like receptor 2 isoform X2 [K10159]
* Tlr9 (143274325): (RefSeq) toll-like receptor 9 [K10161]
* Tlr6 (102905443): (RefSeq) toll-like receptor 6 [K10169]
* Ccl5 (102909561): C-C motif chemokine 5 [K12499]
* Nos2 (102910441): nitric-oxide synthase, inducible [K13241; EC 1.14.13.39]
* Tgfb1 (102929158): transforming growth factor beta-1 [K13375]
* Tgfb2 (102927269): transforming growth factor beta-2 [K13376]
* Tgfb3 (102916871): transforming growth factor beta-3 [K13377]

This pathway is Chagas disease - Peromyscus maniculatus bairdii (prairie deer mouse).
KEGG pathway pmav05142
Class: Human Diseases > Infectious disease: parasitic

Trypanosoma cruzi is an intracellular protozoan parasite that causes Chagas disease, also called American trypanosomiasis. The parasite life cycle involves hematophagous reduviid bugs as vectors. Once parasites enter the host body, they invade diverse host cells including cardiomyocytes. Establishment of infection depends on various parasite molecules such as cruzipain, oligopeptidase B, and trans-sialidase that activate Ca2+ signaling. Internalized parasites escape from the parasitophorous vacuole using secreted pore-forming TcTOX molecule and replicate in the cytosol. Multiplied parasites eventually lyse infected host cells and are released in the circulation. During these events, the parasites manipulate host innate immunity and elicit cardiomyocyte hypertrophy. T lymphocyte responses are also disturbed.
